# Pantothenate and CoA biosynthesis - Streptomyces tabacisoli
KEGG pathway stac00770
Organism: Streptomyces tabacisoli (Prokaryotes > Bacteria > Actinomycetota > Streptomyces)
The steps and any description are KEGG's general ones. This genome's genes are matched to them by orthology.
Only part of this genome's gene assignments is listed here.
Class: Metabolism > Metabolism of cofactors and vitamins

Coenzyme A biosynthesis, pantothenate => CoA (module M00120, complete in this genome):
1) Pantothenate => D-4'-Phosphopantothenate. ATP + Pantothenate <=> ADP + D-4'-Phosphopantothenate (R03018, EC 2.7.1.33). Catalysed by type I pantothenate kinase: coaA (ABII15_23105).
2) D-4'-Phosphopantothenate => (R)-4'-Phosphopantothenoyl-L-cysteine. Reaction R04230 or R04231.
3) (R)-4'-Phosphopantothenoyl-L-cysteine => Pantetheine 4'-phosphate. Reaction R03269.
4) Pantetheine 4'-phosphate <=> Dephospho-CoA. ATP + Pantetheine 4'-phosphate <=> Diphosphate + Dephospho-CoA (R03035, EC 2.7.7.3). Catalysed by pantetheine-phosphate adenylyltransferase: coaD (ABII15_27515).
5) Dephospho-CoA => CoA. ATP + Dephospho-CoA <=> ADP + CoA (R00130, EC 2.7.1.24). Catalysed by dephospho-CoA kinase: coaE (ABII15_10080).

Pantothenate biosynthesis, 2-oxoisovalerate/spermine => pantothenate (module M00913, partly present):
1) 3-Methyl-2-oxobutanoic acid => 2-Dehydropantoate. 5,10-Methylenetetrahydrofolate + 3-Methyl-2-oxobutanoic acid + H2O <=> Tetrahydrofolate + 2-Dehydropantoate (R01226, EC 2.1.2.11). Catalysed by 3-methyl-2-oxobutanoate hydroxymethyltransferase: panB (ABII15_11540).
2) 2-Dehydropantoate <=> (R)-Pantoate. Reaction R02472.
3) New starting compound: Spermine => 3-Aminopropanal. Reaction R09076.
4) 3-Aminopropanal => beta-Alanine. 3-Aminopropanal + NAD+ + H2O <=> beta-Alanine + NADH + H+ (R00904, EC 1.2.1.3). Catalysed by aldehyde dehydrogenase (NAD+): ABII15_12005, ABII15_17465.
5) (R)-Pantoate + beta-Alanine => Pantothenate. ATP + (R)-Pantoate + beta-Alanine <=> AMP + Diphosphate + Pantothenate (R02473, EC 6.3.2.1). Catalysed by pantoate--beta-alanine ligase: panC (ABII15_17265).

Further reactions:
* Pyruvate => (S)-2-Acetolactate. (S)-2-Acetolactate + CO2 <=> 2 Pyruvate (R00226, EC 2.2.1.6). Catalysed by acetolactate synthase I/III small subunit: ilvN (ABII15_27065).
* (S)-2-Acetolactate => (R)-2,3-Dihydroxy-3-methylbutanoate. (R)-2,3-Dihydroxy-3-methylbutanoate + NADP+ <=> (S)-2-Acetolactate + NADPH + H+ (R04439, EC 1.1.1.86). Catalysed by ketol-acid reductoisomerase: ilvC (ABII15_27070).
* (R)-2,3-Dihydroxy-3-methylbutanoate => 3-Methyl-2-oxobutanoic acid. (R)-2,3-Dihydroxy-3-methylbutanoate <=> 3-Methyl-2-oxobutanoic acid + H2O (R04441, EC 4.2.1.9). Catalysed by dihydroxy-acid dehydratase: ilvD (ABII15_17120).
* 5,6-Dihydrouracil => 3-Ureidopropionate. 5,6-Dihydrouracil + H2O <=> 3-Ureidopropionate (R02269, EC 3.5.2.2). Catalysed by dihydropyrimidinase: hydA (ABII15_31335).
* Pantetheine => Pantetheine 4'-phosphate. ATP + Pantetheine <=> ADP + Pantetheine 4'-phosphate (R02971, EC 2.7.1.33). Catalysed by type I pantothenate kinase: coaA.
* N-((R)-Pantothenoyl)-L-cysteine => (R)-4'-Phosphopantothenoyl-L-cysteine. ATP + N-((R)-Pantothenoyl)-L-cysteine <=> ADP + (R)-4'-Phosphopantothenoyl-L-cysteine (R04391, EC 2.7.1.33). Catalysed by type I pantothenate kinase: coaA.

Modules complete in this genome:
* Valine/isoleucine biosynthesis, pyruvate => valine / 2-oxobutanoate => isoleucine (M00019)
* Coenzyme A biosynthesis, pantothenate => CoA (M00120)
